Complex: Predicted complex BMP4-TWSG1
Organism: Homo sapiens
Complex Portal accession: CPX-19725

Components:
1. BMP4 (Bone morphogenetic protein 4, UniProt P12644)
2. TWSG1 (Twisted gastrulation protein homolog 1, UniProt Q9GZX9)

hu.MAP: huMAP3_00379.1
Evidence: machine learning method evidence used in automatic assertion (ECO:0008004)